MapMan bin: RNA biosynthesis > RNA polymerase II-dependent transcription > transcription co-activation > MEDIATOR complex > head module > component MED20
Species: Davidia involucrata
Database: MapMan bin assignment (PLAZA 5.0)
Identifier: 15.3.4.4.1.7
Parent bin: RNA biosynthesis > RNA polymerase II-dependent transcription > transcription co-activation > MEDIATOR complex > head module

Genes assigned to this bin (1):
- Dinv42376
